Organism: Streptomyces marianii. Proteins placed by automatic annotation (unreviewed entries).

Sub-pathway: acetoacetate and fumarate from L-phenylalanine
Step 4 of 6: homogentisate 1,2-dioxygenase (EC 1.13.11.5). Genes: hmgA (FEF34_31175, A0A5R9EAA1)
  homogentisate + O2 = 4-maleylacetoacetate + H(+) [RHEA:15449]

Not placed at a step:
Other members. Genes: fahA (FEF34_15595, A0A5R9E4W6)

Pathway: L-phenylalanine degradation (amino-acid degradation) in Streptomyces marianii.
